L-lysine degradation via saccharopine pathway in Paenibacillus flagellatus

Class: Amino-acid degradation. Proteins placed by automatic annotation (unreviewed entries).

Sub-pathway: glutaryl-CoA from L-lysine
Step 6 of 6: dihydrolipoyllysine-residue succinyltransferase (EC 2.3.1.61). Genes: DLM86_23545 (A0A2V5JYS0)
  N(6)-[(R)-dihydrolipoyl]-L-lysyl-[protein] + succinyl-CoA = N(6)-[(R)-S(8)-succinyldihydrolipoyl]-L-lysyl-[protein] + CoA [RHEA:15213]
